# Protein homeostasis > ubiquitin-proteasome system > ubiquitin-fold protein conjugation > ubiquitin conjugation (ubiquitylation) > ubiquitin receptor regulatory protein (DA1)

Organism: Chenopodium quinoa
Source: MapMan bin assignment (PLAZA 5.0)

Genes assigned to this bin (4):
AUR62012151, LOC110686227, LOC110699179, LOC110723090

Identifier: 19.2.2.1.6
Parent bin: Protein homeostasis > ubiquitin-proteasome system > ubiquitin-fold protein conjugation > ubiquitin conjugation (ubiquitylation)
